Fatty Acid Metabolism in Anaerocolumna jejuensis DSM 15929
Subsystem of EMBL GEMs Anaerocolumna jejuensis DSM 15929, a genome-scale metabolic model of Anaerocolumna jejuensis DSM 15929. It holds 4 reactions.
The model file names no subsystems; reactions are grouped by the subsystem or pathway that their identifiers have in BiGG, VMH, KEGG or MetaCyc, so a group may be only a fragment of its pathway.

1. FAO10
   ATP + 9 CoA + 7 FAD + 8 H2O + 8 NAD+ + Octadecenoate (n-C18:1) → 9 Acetyl-CoA + AMP + 7 FADH2 + 8 H+ + 8 NADH + Diphosphate  (cytosol)

2. FAO11
   ATP + 8 CoA + 6 FAD + 7 H2O + Hexadecenoate (n-C16:1) + 7 NAD+ → 8 Acetyl-CoA + AMP + 6 FADH2 + 7 H+ + 7 NADH + Diphosphate  (cytosol)

3. Fatty acid oxidation (n-C16:0)
   ATP + 8 CoA + 7 FAD + 7 H2O + Hexadecanoate (n-C16:0) + 7 NAD+ → 8 Acetyl-CoA + AMP + 7 FADH2 + 7 H+ + 7 NADH + Diphosphate  (cytosol)

4. Fatty acid oxidation (octadecanoate)
   ATP + 9 CoA + 8 FAD + 8 H2O + 8 NAD+ + Octadecanoate (n-C18:0) → 9 Acetyl-CoA + AMP + 8 FADH2 + 8 H+ + 8 NADH + Diphosphate  (cytosol)